Organism: Pseudohaemophilus paraphrohaemolyticus. Proteins placed by automatic annotation (unreviewed entries).

Sub-pathway: XMP from xanthine
Step 1 of 1: xanthine phosphoribosyltransferase (EC 2.4.2.22); hypoxanthine phosphoribosyltransferase (EC 2.4.2.8). Genes: gpt (DPV92_03340, A0A369ZTL0)
  XMP + diphosphate = xanthine + 5-phospho-alpha-D-ribose 1-diphosphate [RHEA:10800]
  GMP + diphosphate = guanine + 5-phospho-alpha-D-ribose 1-diphosphate [RHEA:25424]
  IMP + diphosphate = hypoxanthine + 5-phospho-alpha-D-ribose 1-diphosphate [RHEA:17973]

Pathway: XMP biosynthesis via salvage pathway (purine metabolism) in Pseudohaemophilus paraphrohaemolyticus.
